Protein biosynthesis > ribosome biogenesis > large ribosomal subunit (LSU) > LSU proteome > component RPL6
Lupinus albus, MapMan bin assignment (PLAZA 5.0)

Identifier: 17.1.2.1.4
Parent bin: Protein biosynthesis > ribosome biogenesis > large ribosomal subunit (LSU) > LSU proteome

Genes assigned to this bin (4):
- Lalb_Chr08g0238851
- Lalb_Chr20g0108141
- Lalb_Chr23g0272351
- Lalb_Chr23g0272381
